Organism: Morganella psychrotolerans. Proteins placed by automatic annotation (unreviewed entries).

Sub-pathway: pyridoxal 5'-phosphate from pyridoxal
Step 1 of 1: pyridoxal kinase (EC 2.7.1.35). Genes: pdxY (AYY18_00485, A0A1B8HV10)
  pyridoxal + ATP = pyridoxal 5'-phosphate + ADP + H(+) [RHEA:10224]

Sub-pathway: pyridoxal 5'-phosphate from pyridoxine 5'-phosphate
Step 1 of 1: pyridoxal 5'-phosphate synthase (EC 1.4.3.5). Genes: pdxH (AYY18_00495, A0A1B8HTQ3)
  pyridoxine 5'-phosphate + O2 = pyridoxal 5'-phosphate + H2O2 [RHEA:15149]
  pyridoxamine 5'-phosphate + O2 + H2O = pyridoxal 5'-phosphate + H2O2 + NH4(+) [RHEA:15817]

Pathway: pyridoxal 5'-phosphate salvage (cofactor metabolism) in Morganella psychrotolerans.
